Organism: Desulfofundulus australicus DSM 11792. Proteins placed by automatic annotation (unreviewed entries).

Sub-pathway: L-tryptophan from chorismate
Step 2 of 5: anthranilate phosphoribosyltransferase (EC 2.4.2.18). Genes: trpD (SAMN02745218_00778, A0A1M4W1D6)
  N-(5-phospho-beta-D-ribosyl)anthranilate + diphosphate = 5-phospho-alpha-D-ribose 1-diphosphate + anthranilate [RHEA:11768]
Step 3 of 5: phosphoribosylanthranilate isomerase (EC 5.3.1.24). Genes: trpF (SAMN02745218_00776, A0A1M4W0H4)
  N-(5-phospho-beta-D-ribosyl)anthranilate = 1-(2-carboxyphenylamino)-1-deoxy-D-ribulose 5-phosphate [RHEA:21540]
Step 4 of 5: indole-3-glycerol-phosphate synthase (EC 4.1.1.48). Genes: trpC (SAMN02745218_00777, A0A1M4W0D7)
  1-(2-carboxyphenylamino)-1-deoxy-D-ribulose 5-phosphate + H(+) = (1S,2R)-1-C-(indol-3-yl)glycerol 3-phosphate + CO2 + H2O [RHEA:23476]
Step 5 of 5: tryptophan synthase (EC 4.2.1.20). Genes: trpA (SAMN02745218_00774, A0A1M4VZ35), trpB (SAMN02745218_00775, A0A1M4W0R7), trpB (SAMN02745218_02569, A0A1M5CKD4)
  (1S,2R)-1-C-(indol-3-yl)glycerol 3-phosphate + L-serine = D-glyceraldehyde 3-phosphate + L-tryptophan + H2O [RHEA:10532]

Pathway: L-tryptophan biosynthesis (amino-acid biosynthesis) in Desulfofundulus australicus DSM 11792.
